MapMan bin: Vesicle trafficking > retrograde trafficking
Species: Physcomitrium patens
Database: MapMan bin assignment (MapMan store resource 542)
Identifier: 22.2
Parent bin: Vesicle trafficking
Child terms with annotated genes: Vesicle trafficking > retrograde trafficking > Coat protein I (COPI) coatomer machinery (57); Vesicle trafficking > retrograde trafficking > protein cargo receptor activities (11); Vesicle trafficking > retrograde trafficking > vesicle tethering (18); Vesicle trafficking > retrograde trafficking > Retromer-mediated protein recycling (13)

Vesicle trafficking > retrograde trafficking > Coat protein I (COPI) coatomer machinery (57):
- pp3c21_12080v3.1
- pp3c7_14180v3.1
- pp3c12_9900v3.1
- pp3c5_5240v3.1
- pp3c11_8520v3.1
- pp3c10_5430v3.1
- pp3c1_12990v3.1
- pp3c14_8280v3.1
- pp3c3_20930v3.1
- pp3c20_16550v3.1
- pp3c4_20580v3.1
- pp3c18_8290v3.1
- pp3c2_23830v3.1
- pp3c16_16890v3.1
- pp3c27_4930v3.1
- pp3c6_720v3.1
- pp3c9_11830v3.1
- pp3c12_14940v3.1
- pp3c8_9870v3.1
- pp3c6_12760v3.1
- pp3c8_19790v3.1
- pp3c6_18240v3.1
- pp3c13_24080v3.1
- pp3c2_24120v3.1
- pp3c10_20740v3.1
- pp3c12_7940v3.1
- pp3c21_12020v3.1
- pp3c13_24520v3.1
- pp3c3_4850v3.1
- pp3c11_12270v3.1
- pp3c24_8180v3.1
- pp3c11_12600v3.1
- pp3c4_20623v3.1
- pp3c26_280v3.1
- pp3c7_8430v3.1
- pp3c18_8720v3.1
- pp3c21_11900v3.1
- pp3c12_14945v3.1
- pp3c26_12660v3.1
- pp3c8_6980v3.1
- pp3c15_21880v3.1
- pp3c16_12310v3.1
- pp3c25_10770v3.1
- pp3c22_6150v3.1
- pp3c1_32260v3.1
- pp3c2_1810v3.1
- pp3c23_8750v3.1
- pp3c18_8730v3.1
- pp3c14_5240v3.1
- pp3c24_4890v3.1
- pp3c12_14910v3.1
- pp3c15_11320v3.1
- pp3c27_2170v3.1
- pp3c4_20601v3.1
- pp3c9_17560v3.1
- pp3c1_20430v3.1
- pp3c4_17280v3.1

Vesicle trafficking > retrograde trafficking > protein cargo receptor activities (11):
pp3c18_21970v3.1 pp3c15_12830v3.1 pp3c27_4710v3.1 pp3c16_11750v3.1 pp3c14_18940v3.1 pp3c16_11760v3.1 pp3c22_2310v3.1 pp3c19_21230v3.1 pp3c9_13230v3.1 pp3c5_2580v3.1 pp3c1_7080v3.1

Vesicle trafficking > retrograde trafficking > vesicle tethering (18):
pp3c10_11790v3.1, pp3c10_16550v3.1, pp3c10_7010v3.1, pp3c14_13420v3.1, pp3c14_17740v3.1, pp3c14_9870v3.1, pp3c17_20140v3.1, pp3c17_20170v3.1, pp3c18_6580v3.1, pp3c1_3140v3.1, pp3c21_18130v3.1, pp3c22_14630v3.1, pp3c2_14420v3.1, pp3c2_23210v3.1, pp3c3_5560v3.1, pp3c4_200v3.1, pp3c7_60v3.1, pp3c9_21860v3.1

Vesicle trafficking > retrograde trafficking > Retromer-mediated protein recycling (13):
pp3c11_12990v3.1, pp3c17_12510v3.1, pp3c19_21460v3.1, pp3c1_6570v3.1, pp3c20_8500v3.1, pp3c21_350v3.1, pp3c21_3840v3.1, pp3c22_2030v3.1, pp3c2_29770v3.1, pp3c2_30900v3.1, pp3c2_34810v3.1, pp3c4_27410v3.1, pp3c7_13070v3.1
